MapMan bin: RNA processing > pre-mRNA splicing > spliceosome-associated non-snRNP factor activities > splicing factor (SLU7)
Species: Cucumis sativus L.
Database: MapMan bin assignment (PLAZA 5.0)
Identifier: 16.2.6.9
Parent bin: RNA processing > pre-mRNA splicing > spliceosome-associated non-snRNP factor activities

Genes assigned to this bin (2):
- CsaV3_2G004930
- CsaV3_3G012090
